Ligand: SKS2
Organism: Arabidopsis thaliana
Protein name: Monocopper oxidase-like protein SKS2

Receptors in cell-cell communication lists:
- IREG1 (Solute carrier family 40 member 1): listed by PlantPhoneDB; from orthologs
- IREG2 (Solute carrier family 40 member 2): listed by PlantPhoneDB; from orthologs